UMP biosynthesis via salvage pathway in Culicoidibacter larvae

Class: Pyrimidine metabolism. Proteins placed by automatic annotation (unreviewed entries).

Sub-pathway: UMP from uridine
Step 1 of 1: uridine/cytidine kinase (EC 2.7.1.48). Genes: udk (FEZ08_06110, A0A5R8QCP7)
  cytidine + ATP = CMP + ADP + H(+) [RHEA:24674]
  uridine + ATP = UMP + ADP + H(+) [RHEA:16825]

Sub-pathway: uracil from uridine (phosphorylase route)
Step 1 of 1: uridine phosphorylase (EC 2.4.2.3); pyrimidine-nucleoside phosphorylase (EC 2.4.2.2). Genes: udp (FEZ08_07220, A0A5R8QDW5)
  uridine + phosphate = alpha-D-ribose 1-phosphate + uracil [RHEA:24388]

Sub-pathway: UMP from uracil
Step 1 of 1: uracil phosphoribosyltransferase (EC 2.4.2.9). Genes: upp (FEZ08_07405, A0A5R8QBN7)
  UMP + diphosphate = 5-phospho-alpha-D-ribose 1-diphosphate + uracil [RHEA:13017]
